Organism: Limosilactobacillus frumenti DSM 13145. Proteins placed by automatic annotation (unreviewed entries).

Sub-pathway: IMP from hypoxanthine
Step 1 of 1: hypoxanthine phosphoribosyltransferase (EC 2.4.2.8). Genes: FD27_GL001547 (A0A0R1P8H1), FD27_GL000840 (A0A0R1P8Y0)
  IMP + diphosphate = hypoxanthine + 5-phospho-alpha-D-ribose 1-diphosphate [RHEA:17973]
  GMP + diphosphate = guanine + 5-phospho-alpha-D-ribose 1-diphosphate [RHEA:25424]

Pathway: IMP biosynthesis via salvage pathway (purine metabolism) in Limosilactobacillus frumenti DSM 13145.
